# Chromatin organisation > post-translational histone modification > histone acetylation > NuA4 histone acetyltransferase complex > assembly platform > assembly platform component TRA1

Organism: Arabidopsis thaliana
Source: MapMan bin assignment (MapMan store resource 532)

Genes assigned to this bin (2):
- AT2G17930 (Phosphatidylinositol 3- and 4-kinase family protein with FAT domain-containing protein)
- AT4G36080 (phosphotransferases/inositol or phosphatidylinositol kinase)

Identifier: 12.3.2.1.2.2
Parent bin: Chromatin organisation > post-translational histone modification > histone acetylation > NuA4 histone acetyltransferase complex > assembly platform
